One subsystem of Gut microbiome atlas model msp_0746, a genome-scale metabolic model of unclassified Prevotella (metagenomic species pangenome msp_0746): 10 reactions.
The model file names no subsystems; reactions are grouped by the subsystem or pathway that their identifiers have in BiGG, VMH, KEGG or MetaCyc, so a group may be only a fragment of its pathway.

- NAD + CoA + Butanal -> NADH + H+ + Butyryl-CoA in the cytosol. butyraldehyde:NAD+ oxidoreductase (CoA-acetylating) (EC 1.2.1.10, 1.2.1.57), no gene assigned.
- Phosphate + H+ + Butyryl-CoA <-> CoA + Butanoylphosphate in the cytosol. Butanoyl-CoA:orthophosphate butanoyltransferase (EC 2.3.1.19), no gene assigned.
- ADP + Butanoylphosphate -> ATP + H+ + Butyrate in the cytosol. ATP:butyrate 1-phosphotransferase (EC 2.7.2.7), no gene assigned.
- NADH + H+ + 4-Oxobutanoate -> NAD + 4-Hydroxybutanoate in the cytosol. 4-Hydroxybutanoate:NAD+ oxidoreductase (EC 1.1.1.61), no gene assigned.
- Acetyl-CoA + 4-Hydroxybutanoate <-> Acetate + 4-Hydroxybutyryl-CoA in the cytosol. acetyl-CoA: 4-hydroxybutanoate CoA transferase (EC 2.8.3.-), no gene assigned.
- 4-Hydroxybutyryl-CoA <-> H2O + 3-Butenoyl-CoA in the cytosol. 4-hydroxybutyryl-CoA dehydratase (EC 4.2.1.120), no gene assigned.
- 3-Butenoyl-CoA <-> Crotonyl-CoA in the cytosol. Vinylacetyl-CoA delta3-delta2-isomerase (EC 5.3.3.3), no gene assigned.
- NADH + H+ + DTYL -> NAD + ACTN in the cytosol. Acetoin:NAD+ oxidoreductase (EC 1.1.1.5, 1.1.1.4), no gene assigned.
- NADH + H+ + ACTN -> NAD + (S,S)-2,3-Butanediol in the cytosol. (S,S)-Butane-2,3-diol:NAD+ oxidoreductase (EC 1.1.1.76), no gene assigned.
- H2O + NAD + 3-Butyn-1-al -> NADH + 2 H+ + 3-Butynoate in the cytosol. 3-Butyn-1-al:NAD+ oxidoreductase (EC 1.2.1.3), no gene assigned.

Subsystem: Butanoate metabolism